Organism: Erythrobacter mangrovi. Proteins placed by automatic annotation (unreviewed entries).

Sub-pathway: AMP from IMP
Step 1 of 2: adenylosuccinate synthase (EC 6.3.4.4). Genes: purA (HQR01_01150, A0A7D4CBP4)
  IMP + L-aspartate + GTP = N(6)-(1,2-dicarboxyethyl)-AMP + GDP + phosphate + 2 H(+) [RHEA:15753]
Step 2 of 2: adenylosuccinate lyase (EC 4.3.2.2). Genes: HQR01_10930 (A0A7D4CDP5)
  N(6)-(1,2-dicarboxyethyl)-AMP = fumarate + AMP [RHEA:16853]
  (2S)-2-[5-amino-1-(5-phospho-beta-D-ribosyl)imidazole-4-carboxamido]succinate = 5-amino-1-(5-phospho-beta-D-ribosyl)imidazole-4-carboxamide + fumarate [RHEA:23920]

Pathway: AMP biosynthesis via de novo pathway (purine metabolism) in Erythrobacter mangrovi.
